Organism: Propionibacterium freudenreichii sub freudenreichii 20271T, genome GCF_000940845.1 (Actinomycetota); 6 of 8 orthologous groups of one pathway present.

- PdxB, 4-phosphoerythronate dehydrogenase (COG1052; EC 1.1.1.290): RM25_RS07625 (WP_013161494.1, 322 aa), RM25_RS10240 (WP_013162024.1, 359 aa)
  4-phospho-D-erythronate + NAD(+) = (R)-3-hydroxy-2-oxo-4-phosphooxybutanoate + NADH + H(+)
- dxs, Deoxyxylulose-5-phosphate synthase (COG1154; EC 2.2.1.7): RM25_RS04590 (WP_013161146.1, 659 aa)
  D-glyceraldehyde 3-phosphate + pyruvate + H(+) = 1-deoxy-D-xylulose 5-phosphate + CO2
- pdxA, 4-hydroxy-L-threonine phosphate dehydrogenase PdxA (COG1995; EC 1.1.1.262): RM25_RS00570 (WP_036941015.1, 336 aa)
  4-(phosphooxy)-L-threonine + NAD(+) = 3-amino-2-oxopropyl phosphate + CO2 + NADH
- pdxK, Pyridoxal/pyridoxine/pyridoxamine kinase (COG2240; EC 2.7.1.35): RM25_RS05350 (WP_052809119.1, 234 aa)
  pyridoxal + ATP = pyridoxal 5'-phosphate + ADP + H(+)
- SNZ1, Pyridoxal 5'-phosphate synthase subunit PdxS (COG0214; EC 4.3.3.6): RM25_RS07025 (WP_013161371.1, 296 aa)
  aldehydo-D-ribose 5-phosphate + D-glyceraldehyde 3-phosphate + L-glutamine = pyridoxal 5'-phosphate + L-glutamate + phosphate + 3 H2O + H(+)
- SNZ2, Pyridoxal 5'-phosphate synthase subunit PdxT (glutamine amidotransferase) (COG0311; EC 4.3.3.6): RM25_RS07020 (WP_013161370.1, 206 aa)
  aldehydo-D-ribose 5-phosphate + D-glyceraldehyde 3-phosphate + L-glutamine = pyridoxal 5'-phosphate + L-glutamate + phosphate + 3 H2O + H(+)
Not found in this genome: pdxJ (COG0854), pdxH (COG0259)

Pathway or system: Pyridoxal phosphate biosynthesis.
